AGORA2 Adlercreutzia equolifaciens ERR2221192: Galactose metabolism
Organism: Adlercreutzia equolifaciens ERR2221192
5 reactions and 6 genes.

1. UTP-Glucose-1-Phosphate Uridylyltransferase, EC 2.7.7.9
   D-Glucose 1-phosphate + proton + UTP ⇌ Diphosphate + UDPglucose  (cytosol)
   Genes: ERR2221192.contigs.RAST.CDS.136
   MetaNetX MNXR69105

2. UDPglucose 4-Epimerase, EC 5.1.3.2
   UDPglucose ⇌ UDP-D-galactose(2-)  (cytosol)
   Genes: ERR2221192.contigs.RAST.CDS.1659 or ERR2221192.contigs.RAST.CDS.1248
   KEGG R00291; MetaNetX MNXR105057

3. Galactose-1-Phosphate Uridylyltransferase, EC 2.7.7.10, 2.7.7.64
   D-galactopyranose 1-phosphate + proton + UTP ⇌ Diphosphate + UDP-D-galactose(2-)  (cytosol)
   Genes: ERR2221192.contigs.RAST.CDS.891
   Rhea 14212; KEGG R00502; MetaNetX MNXR100014

4. b-galactosidase, EC 3.2.1.23
   Water + Lactose → D-Galactose + D-glucose  (cytosol)
   Genes: ERR2221192.contigs.RAST.CDS.889
   MetaNetX MNXR93705

5. Galactokinase, EC 2.7.1.6
   ATP + D-Galactose → ADP + D-galactopyranose 1-phosphate + proton  (cytosol)
   Genes: ERR2221192.contigs.RAST.CDS.890
   MetaNetX MNXR32659